Folate metabolism in Sulfolobus solfataricus P2
Subsystem of AGORA2 Sulfolobus solfataricus P2, a genome-scale metabolic model of Sulfolobus solfataricus P2, version 2.01. It holds 7 reactions and 1 gene.

- Folate + proton + 2 Nicotinamide adenine dinucleotide phosphate - reduced → 2 Nicotinamide adenine dinucleotide phosphate + 5,6,7,8-Tetrahydrofolate in the cytosol. tetrahydrofolate NADP oxidoreductase, reversed (EC 1.5.1.3), no gene assigned.
- ATP + Formate + 5,6,7,8-Tetrahydrofolate → 10-Formyltetrahydrofolate + ADP + hydrogenphosphate in the cytosol. Formate-Tetrahydrofolate Ligase (EC 6.3.2.17), no gene assigned.
- 5-Methyltetrahydrofolate + Nicotinamide adenine dinucleotide phosphate ⇌ 2 proton + 5,10-Methylenetetrahydrofolate + Nicotinamide adenine dinucleotide phosphate - reduced in the cytosol. methylenetetrahydrofolate reductase NADPH2 (EC 1.5.1.20), no gene assigned.
- GTP + Water → Formamidopyrimidine nucleoside triphosphate in the cytosol. GTP 7, 8-8, 9-Dihydrolase (EC 3.5.4.16), encoded by g.637.peg.2082.
- Formamidopyrimidine nucleoside triphosphate + Water → 2,5-Diaminopyrimidine nucleoside triphosphate + Formate + proton in the cytosol. Formamidopyrimidine Nucleoside Triphosphate 7, 8-8, 9-Dihydrolase (EC 3.5.4.16), encoded by g.637.peg.2082.
- 2,5-Diaminopyrimidine nucleoside triphosphate → 2,5-Diamino-6-(5-triphosphoryl-3,4-trihydroxy-2-oxopentyl)- amino-4-oxopyrimidine in the cytosol. GTP 7, 8-8, 9-Dihydrolase (EC 3.5.4.16), encoded by g.637.peg.2082.
- 7,8-dihydroneopterin 3-triphosphate(4-) + Water → 2,5-Diamino-6-(5-triphosphoryl-3,4-trihydroxy-2-oxopentyl)- amino-4-oxopyrimidine in the cytosol. 2-Amino-4-Hydroxy-6- (Erythro-1, 2, 3-Trihydroxypropyl) Dihydropteridine Triphosphate 7, 8-8, 9-Dihydrolase (EC 3.5.4.16), encoded by g.637.peg.2082.